Metabolic network rhea_CLOBH of Clostridium botulinum (strain Hall / ATCC 3502 / NCTC 13319 / Type A): one group of reactions.

- UDP-N-acetylmuramate--L-alanine ligase: L-alanine + UDP-N-acetyl-alpha-D-muramate + ATP <=> ADP + H(+) + UDP-N-acetyl-alpha-D-muramoyl-L-alanine + phosphate [generic compartment 1]. Genes: CBO3548
- asparaginyl-tRNA synthase (glutamine-hydrolyzing): L-aspartyl-tRNA(Asn) + ATP + L-glutamine + H2O <=> ADP + L-glutamate + L-Asparaginyl-tRNA(Asn) + phosphate [generic compartment 1]. Genes: CBO3265 or CBO3267
- glutaminyl-tRNA synthase (glutamine-hydrolyzing): L-glutamyl-tRNA(Gln) + ATP + L-glutamine + H2O <=> ADP + L-glutamate + L-Glutaminyl-tRNA(Gln) + phosphate [generic compartment 1]. Genes: CBO3266 or CBO3265 or CBO3267
- tRNAmet cytidine acetate ligase: cytidine(34) in elongator tRNA(Met) + ATP + acetate <=> N(4)-acetylcytidine(34) in elongator tRNA(Met) + diphosphate + AMP [generic compartment 1]. Genes: CBO2491
- 7-cyano-7-deazaguanine synthase: ADP + H(+) + 7-cyano-7-carbaguanine + phosphate + H2O <=> ATP + NH4(+) + 7-carboxy-7-carbaguanine [generic compartment 1]. Genes: CBO1557
- GMP synthase (glutamine-hydrolyzing): GMP + diphosphate + AMP + 2 H(+) + L-glutamate <=> XMP + ATP + L-glutamine + H2O [generic compartment 1]. Genes: CBO3295
- D-alanine--D-alanine ligase: 2 D-alanine + ATP <=> ADP + D-alanyl-D-alanine + H(+) + phosphate [generic compartment 1]. Genes: CBO0452
- formate--tetrahydrofolate ligase: (6S)-5,6,7,8-tetrahydrofolate + ATP + formate <=> ADP + (6R)-10-formyltetrahydrofolate + phosphate [generic compartment 1]. Genes: CBO3523
- UDP-N-acetylmuramoyl-L-alanyl-D-glutamate--2,6-diaminopimelate ligase: ADP + UDP-N-acetyl-alpha-D-muramoyl-L-alanyl-gamma-D-glutamyl-meso-2,6-diaminopimelate + H(+) + phosphate <=> ATP + UDP-N-acetyl-alpha-D-muramoyl-L-alanyl-D-glutamate + meso-2,6-diaminopimelate [generic compartment 1]. Genes: CBO1457
- argininosuccinate synthase: diphosphate + AMP + Argininosuccinic acid <=> L-aspartate + ATP + L-citrulline [generic compartment 1]. Genes: CBO2670
- UDP-N-acetylmuramoyl-L-alanine--D-glutamate ligase: ADP + UDP-N-acetyl-alpha-D-muramoyl-L-alanyl-D-glutamate + H(+) + phosphate <=> ATP + D-glutamate + UDP-N-acetyl-alpha-D-muramoyl-L-alanine [generic compartment 1]. Genes: CBO3516
- phosphoribosylaminoimidazolesuccinocarboxamide synthase: (2S)-2-[5-amino-1-(5-phospho-beta-D-ribosyl)imidazole-4-carboxamido]succinate + ADP + 2 H(+) + phosphate <=> L-aspartate + ATP + 5-amino-1-(5-phospho-D-ribosyl)imidazole-4-carboxylate [generic compartment 1]. Genes: CBO2877
- adenylosuccinate synthase: IMP + GTP + L-aspartate + 2 H(+) <=> GDP + N6-(1,2-Dicarboxyethyl)-AMP + phosphate [generic compartment 1]. Genes: CBO3616
- dethiobiotin synthase: (4R,5S)-dethiobiotin + ADP + 3 H(+) + phosphate <=> (7R,8S)-7,8-diammoniononanoate + ATP + CO2 [generic compartment 1]. Genes: CBO2258

Group: Ligases: forming carbon-nitrogen bonds (EC 6.3)
